Organism: Sus scrofa

Receptors in cell-cell communication lists:
AMHR2: listed by ConnectomeDB2025; inferred from the human pair; PMID 34155118
EGFR: listed by ConnectomeDB2025; inferred from the human pair; PMID 8596488

Ligand: AMH
Protein name: Anti-Muellerian hormone